DUMP biosynthesis in Kribbella shirazensis

Class: Pyrimidine metabolism. Proteins placed by automatic annotation (unreviewed entries).

Sub-pathway: dUMP from dCTP
Step 1 of 1: dCTP deaminase (dUMP-forming) (EC 3.5.4.30). Genes: dcd (BJY22_001495, A0A7X5V8F6)
  dCTP + 2 H2O = dUMP + NH4(+) + diphosphate [RHEA:19205]

Sub-pathway: dUMP from dCTP (dUTP route)
Step 2 of 2: dUTP diphosphatase (EC 3.6.1.23). Genes: dut (BJY22_005851, A0A7X5VFJ9)
  dUTP + H2O = dUMP + diphosphate + H(+) [RHEA:10248]
